Organism: secondary endosymbiont of Ctenarytaina eucalypti. Proteins placed by automatic annotation (unreviewed entries).

Sub-pathway: dimethylallyl diphosphate from (2E)-4-hydroxy-3-methylbutenyl diphosphate
Step 1 of 1: 4-hydroxy-3-methylbut-2-enyl diphosphate reductase (EC 1.17.7.4). Genes: ispH (A359_05450, J3TFF1)
  dimethylallyl diphosphate + 2 oxidized [2Fe-2S]-[ferredoxin] + H2O = (2E)-4-hydroxy-3-methylbut-2-enyl diphosphate + 2 reduced [2Fe-2S]-[ferredoxin] + 2 H(+) [RHEA:24825]
  isopentenyl diphosphate + 2 oxidized [2Fe-2S]-[ferredoxin] + H2O = (2E)-4-hydroxy-3-methylbut-2-enyl diphosphate + 2 reduced [2Fe-2S]-[ferredoxin] + 2 H(+) [RHEA:24488]

Pathway: dimethylallyl diphosphate biosynthesis (isoprenoid biosynthesis) in secondary endosymbiont of Ctenarytaina eucalypti.
